Organism: Nocardia nova. Proteins placed by automatic annotation (unreviewed entries).

Sub-pathway: 2-oxobutanoate from L-threonine
Step 1 of 1: threonine ammonia-lyase (EC 4.3.1.19). Genes: C5F51_12125 (A0A2S6A849)
  L-threonine = 2-oxobutanoate + NH4(+) [RHEA:22108]

Sub-pathway: L-isoleucine from 2-oxobutanoate
Step 1 of 4: acetolactate synthase (EC 2.2.1.6). Genes: C5F51_09735 (A0A2S6A920), C5F51_09740 (A0A2S6A965), C5F51_04045 (A0A2S6AD47), C5F51_00620 (A0A2S6AEP4)
  2 pyruvate + H(+) = (2S)-2-acetolactate + CO2 [RHEA:25249]
Step 2 of 4: ketol-acid reductoisomerase (NADP(+)) (EC 1.1.1.86); ketol-acid reductoisomerase [NAD(P)(+)] (EC 1.1.1.383). Genes: ilvC (C5F51_09745, A0A2S6A8Z7)
  (2R)-2,3-dihydroxy-3-methylbutanoate + NADP(+) = (2S)-2-acetolactate + NADPH + H(+) [RHEA:22068]
  (2R,3R)-2,3-dihydroxy-3-methylpentanoate + NADP(+) = (S)-2-ethyl-2-hydroxy-3-oxobutanoate + NADPH + H(+) [RHEA:13493]
Step 3 of 4: dihydroxy-acid dehydratase (EC 4.2.1.9). Genes: ilvD (C5F51_07030, A0A2S6AC10)
  (2R)-2,3-dihydroxy-3-methylbutanoate = 3-methyl-2-oxobutanoate + H2O [RHEA:24809]
  (2R,3R)-2,3-dihydroxy-3-methylpentanoate = (S)-3-methyl-2-oxopentanoate + H2O [RHEA:27694]
Step 3 of 4: dihydroxy-acid dehydratase (EC 4.2.1.9). Genes: ilvD (C5F51_09725, A0A2S6A8X6)
  (2R,3R)-2,3-dihydroxy-3-methylpentanoate = (S)-3-methyl-2-oxopentanoate + H2O [RHEA:27694]
  (2R)-2,3-dihydroxy-3-methylbutanoate = 3-methyl-2-oxobutanoate + H2O [RHEA:24809]
Step 4 of 4: branched-chain-amino-acid transaminase (EC 2.6.1.42). Genes: C5F51_12715 (A0A2S6A8D0)
  L-leucine + 2-oxoglutarate = 4-methyl-2-oxopentanoate + L-glutamate [RHEA:18321]
  L-isoleucine + 2-oxoglutarate = (S)-3-methyl-2-oxopentanoate + L-glutamate [RHEA:24801]
  L-valine + 2-oxoglutarate = 3-methyl-2-oxobutanoate + L-glutamate [RHEA:24813]

Pathway: L-isoleucine biosynthesis (amino-acid biosynthesis) in Nocardia nova.
